# Thyroid cancer - Otolemur garnettii (small-eared galago)
KEGG pathway oga05216
Organism: Otolemur garnettii (small-eared galago) (Eukaryotes > Animals > Mammals > Primates)
Genes are placed on KEGG's reference pathway by orthology. The organism may not use every step.
Class: Human Diseases > Cancer: specific types

Thyroid cancer is the most common endocrine malignancy and accounts for the majority of endocrine cancer- related deaths each year. More than 95% of thyroid carcinomas are derived from follicular cells. Their behavior varies from the indolent growing, well-differentiated papillary and follicular carcinomas (PTC and FTC, respectively) to the extremely aggressive undifferentiated carcinoma (UC). Somatic rearrangements of RET and TRK are almost exclusively found in PTC and may be found in early stages. The most distinctive molecular features of FTC are the prominence of aneuploidy and the high prevalence of RAS mutations and PAX8-PPAR{gamma} rearrangements. p53 seems to play a crucial role in the dedifferentiation process of thyroid carcinoma.

## Interactions and regulation (reference wiring, genes placed by orthology)
RET/CCDC6/NCOA4 acts indirectly on HRAS/KRAS/NRAS.
HRAS/KRAS/NRAS activates BRAF.
BRAF activates MAP2K1/MAP2K2 by phosphorylation.
MAP2K1/MAP2K2 activates MAPK1/MAPK3 by phosphorylation.
NTRK1 group (NTRK1, TPM3, TPR, TFG, 100941107 [TPM3]) acts indirectly on HRAS/KRAS/NRAS.
PPARG/PAX8 binds RXRA/RXRB/RXRG.
TP53 has lost its interaction with CDKN1A, GADD45B/GADD45A/GADD45G, BAX, BAK1, DDB2 and POLK.
CTNNB1 dissociates from 100958318 [CDH1].
CTNNB1 activates TCF7 group (TCF7, TCF7L1, TCF7L2, LEF1).
TCF7 group induces expression of MYC and CCND1.

## Genes
CTNNB1 (100966689): catenin beta-1 [K02105]
BAX (100957285): apoptosis regulator BAX [K02159]
TCF7 (100947392): transcription factor 7 isoform X1 [K02620]
HRAS (100951644): GTPase HRas isoform X1 [K02833]
NTRK1 (100940422): high affinity nerve growth factor receptor isoform X2 [K03176; EC 2.7.10.1]
POLK (100966233): DNA polymerase kappa isoform X1 [K03511; EC 2.7.7.7]
BRAF (100955336): serine/threonine-protein kinase B-raf isoform X1 [K04365; EC 2.7.11.1]
MAP2K1 (100959926): dual specificity mitogen-activated protein kinase kinase 1 [K04368; EC 2.7.12.2]
MAP2K2 (100956072): dual specificity mitogen-activated protein kinase kinase 2 isoform X2 [K04369; EC 2.7.12.2]
MAPK1 (100951533): mitogen-activated protein kinase 1 [K04371; EC 2.7.11.24]
MAPK3 (100957343): mitogen-activated protein kinase 3 [K04371; EC 2.7.11.24]
MYC (100952981): myc proto-oncogene protein [K04377]
GADD45B (100946928): growth arrest and DNA damage-inducible protein GADD45 beta [K04402]
GADD45A (100950782): growth arrest and DNA damage-inducible protein GADD45 alpha [K04402]
GADD45G (100950842): growth arrest and DNA damage-inducible protein GADD45 gamma isoform X2 [K04402]
TP53 (100963622): cellular tumor antigen p53 [K04451]
TCF7L1 (100940553): transcription factor 7-like 1 [K04490]
TCF7L2 (100943434): transcription factor 7-like 2 isoform X11 [K04491]
LEF1 (100958411): lymphoid enhancer-binding factor 1 isoform X1 [K04492]
CCND1 (100958947): G1/S-specific cyclin-D1 [K04503]
RET (100942216): proto-oncogene tyrosine-protein kinase receptor Ret [K05126; EC 2.7.10.1]
100958318: cadherin-1 [K05689]
CDKN1A (100946725): cyclin-dependent kinase inhibitor 1 [K06625]
KRAS (100953050): GTPase KRas isoform X3 [K07827]
NRAS (100949583): GTPase NRas isoform X1 [K07828]
RXRA (100962073): retinoic acid receptor RXR-alpha isoform X1 [K08524]
RXRB (100962161): retinoic acid receptor RXR-beta isoform X2 [K08525]
RXRG (100941535): retinoic acid receptor RXR-gamma isoform X1 [K08526]
PPARG (100943160): peroxisome proliferator-activated receptor gamma isoform X2 [K08530]
CCDC6 (100947101): coiled-coil domain-containing protein 6 [K09288]
NCOA4 (100947212): nuclear receptor coactivator 4 isoform X2 [K09289]
100941107: tropomyosin alpha-3 chain isoform X1 [K09290]
TPM3 (100966951): tropomyosin alpha-3 chain [K09290]
TPR (100958039): nucleoprotein TPR [K09291]
TFG (100941415): protein TFG isoform X1 [K09292]
PAX8 (100943070): paired box protein Pax-8 [K09293]
DDB2 (100962402): DNA damage-binding protein 2 [K10140]
BAK1 (100941755): bcl-2 homologous antagonist/killer isoform X1 [K14021]
